One subsystem of Gut microbiome atlas model msp_0354, a genome-scale metabolic model of unclassified Christensenellaceae-Catabacteriaceae (metagenomic species pangenome msp_0354): 12 reactions.
The model file names no subsystems; reactions are grouped by the subsystem or pathway that their identifiers have in BiGG, VMH, KEGG or MetaCyc, so a group may be only a fragment of its pathway.

1. L-2-Aminoadipate:2-oxoglutarate aminotransferase, EC 2.6.1.39
   2-Oxoglutarate + L-2-Aminoadipate <-> L-Glutamate + 2-Oxoadipate  (cytosol)

2. Acetyl-L,L-diaminopimelate aminotransferase, EC 2.6.1.-
   2-Oxoglutarate + N-acetyl-LL-2,6-diaminopimelate <-> L-Glutamate + L-2-Acetamido-6-oxopimelate  (cytosol)

3. Acetyl-CoA:L-2,3,4,5-tetrahydrodipicolinate N2-acetyltransferase, EC 2.3.1.89
   H2O + Acetyl-CoA + tetrahydrodipicolinate <-> CoA + L-2-Acetamido-6-oxopimelate  (cytosol)

4. N6-Acetyl-LL-2,6-diaminoheptanedioate amidohydrolase, EC 3.5.1.47
   H2O + N-acetyl-LL-2,6-diaminopimelate -> Acetate + LL-2,6-Diaminopimelate  (cytosol)

5. N-Succinyl-LL-2,6-diaminoheptanedioate amidohydrolase, EC 3.5.1.18
   H2O + N-Succinyl-L-2,6-diaminopimelate <-> Succinate + LL-2,6-Diaminopimelate  (cytosol)

6. LL-2,6-Diaminoheptanedioate 2-epimerase, EC 5.1.1.7
   LL-2,6-Diaminopimelate <-> meso-2,6-Diaminopimelate  (cytosol)

7. meso-2,6-Diaminoheptanedioate carboxy-lyase, EC 4.1.1.20
   H+ + meso-2,6-Diaminopimelate -> CO2 + L-Lysine  (cytosol)

8. UDP-N-acetylmuramoyl-L-alanyl-D-glutamate:meso-2,6-, EC 6.3.2.13
   ATP + meso-2,6-Diaminopimelate + UDP-N-acetylmuramoyl-L-alanyl-D-glutamate -> ADP + Phosphate + H+ + UDP-N-acetylmuramoyl-L-alanyl-D-gamma-glutamyl-meso-2-6-diaminopimelate  (cytosol)

9. UDP-N-acetylmuramoyl-L-alanyl-D-glutamyl-meso-2,6-, EC 6.3.2.10, 6.3.2.15
   ATP + Ala-Ala + UDP-N-acetylmuramoyl-L-alanyl-D-gamma-glutamyl-meso-2-6-diaminopimelate -> ADP + Phosphate + H+ + UDP-N-acetylmuramoyl-L-alanyl-D-glutamyl-6-carboxy-L-lysyl-D-alanyl- D-alanine  (cytosol)

10. LL-2,6-diaminoheptanedioate:2-oxoglutarate aminotransferase, EC 2.6.1.83
   2-Oxoglutarate + LL-2,6-Diaminopimelate -> H2O + L-Glutamate + H+ + tetrahydrodipicolinate  (cytosol)

11. 2,3,4,5-Tetrahydrodipicolinate:NAD+ oxidoreductase, EC 1.3.1.26
   NAD + tetrahydrodipicolinate <-> NADH + H+ + Dihydrodipicolinate  (cytosol)

12. 2,3,4,5-Tetrahydrodipicolinate:NADP+ oxidoreductase, EC 1.3.1.26
   NADP + tetrahydrodipicolinate <-> NADPH + H+ + Dihydrodipicolinate  (cytosol)

Subsystem: Lysine biosynthesis